Organism: Lotus japonicus
Source: MapMan bin assignment (MapMan store resource 543)

Genes assigned to this bin (1):
- lotjagi4g1v0302200_lc

MapMan bin: RNA processing > pre-RNA splicing > U2-type-intron-specific major spliceosome > U4/U6 U5 small nuclear ribonucleoprotein particle (snRNP) > protein factor (snRNP27)
Identifier: 16.1.1.5.1
Parent bin: RNA processing > pre-RNA splicing > U2-type-intron-specific major spliceosome > U4/U6 U5 small nuclear ribonucleoprotein particle (snRNP)
